ecModel (Yeast-Species-GEMs, ec_Saccharomyces_cerevisiae_GEM): Glycerophospholipid metabolism (part 1 of 11)
Organism: Saccharomyces cerevisiae S288C
1191 reactions and 42 genes.

1. ethanolamine kinase (arm) (arm_r_0368)
   ATP + ethanolamine -> pmet_r_0368  (cytoplasm)
   Genes: EKI1 or CKI1

2. ethanolamine kinase (No1) (r_0368No1)
   pmet_r_0368 + 2.1533e-05 prot_Q03764 -> ADP + H+ + O-phosphoethanolamine  (cytoplasm)
   Genes: EKI1

3. phosphoethanolamine cytidyltransferase (No1) (r_0885No1)
   CTP + H+ + O-phosphoethanolamine + 0.00024155 prot_P33412 -> CDP-ethanolamine + diphosphate  (cytoplasm)
   Genes: ECT1

4. ethanolamine kinase (No2) (r_0368No2)
   5.1071e-06 prot_P20485 + pmet_r_0368 -> ADP + H+ + O-phosphoethanolamine  (cytoplasm)
   Genes: CKI1

5. glycerol-3-phosphate dehydrogenase (NAD) (arm) (arm_r_0491)
   dihydroxyacetone phosphate + H+ + NADH -> pmet_r_0491  (cytoplasm)
   Genes: GPD1 or GPD2

6. glycerol-3-phosphate dehydrogenase (NAD) (No1) (r_0491No1)
   pmet_r_0491 + 7.1225e-07 prot_Q00055 -> glycerol 3-phosphate + NAD  (cytoplasm)
   Genes: GPD1

7. glycerol-3-phosphate dehydrogenase (NAD) (No2) (r_0491No2)
   pmet_r_0491 + 7.1225e-07 prot_P41911 -> glycerol 3-phosphate + NAD  (cytoplasm)
   Genes: GPD2

8. glycerophosphodiester phosphodiesterase (glycerophosphocholine) (arm) (arm_r_0497)
   H2O + sn-glycero-3-phosphocholine -> pmet_r_0497  (cytoplasm)
   Genes: CQD1 or GDE1

9. glycerophosphodiester phosphodiesterase (glycerophosphocholine) (No1) (r_0497No1)
   pmet_r_0497 + 0.00010288 prot_Q02981 -> choline + glycerol 3-phosphate + H+  (cytoplasm)
   Genes: CQD1

10. choline kinase (No1) (r_0273No1)
   ATP + choline + 0.00010893 prot_P20485 -> ADP + choline phosphate + H+  (cytoplasm)
   Genes: CKI1

11. choline phosphate cytididyltransferase (No1) (r_0274No1)
   choline phosphate + CTP + H+ + 8.3417e-06 prot_P13259 -> CDP-choline + diphosphate  (cytoplasm)
   Genes: PCT1

12. glycerophosphodiester phosphodiesterase (glycerophosphocholine) (No2) (r_0497No2)
   pmet_r_0497 + 0.00010288 prot_Q02979 -> choline + glycerol 3-phosphate + H+  (cytoplasm)
   Genes: GDE1

13. glycerol-3-phosphate acyltransferase (16:0), ER membrane (arm) (arm_r_2308)
   palmitoyl-CoA + glycerol 3-phosphate -> pmet_r_2308  (endoplasmic reticulum membrane)
   Genes: SCT1 or GPT2

14. glycerol-3-phosphate acyltransferase (16:0), ER membrane (No1) (r_2308No1)
   pmet_r_2308 [endoplasmic reticulum membrane] + 0.0030259 prot_P32784 [cytoplasm] -> coenzyme A [endoplasmic reticulum membrane] + 1-acyl-sn-glycerol 3-phosphate (16:0) [endoplasmic reticulum membrane]
   Genes: SCT1

15. 1-acyl-sn-glycerol-3-phosphate acyltransferase (1-16:0, 2-16:1), ER membrane (No1) (r_2332No1)
   palmitoleoyl-CoA(4-) [endoplasmic reticulum membrane] + 1-acyl-sn-glycerol 3-phosphate (16:0) [endoplasmic reticulum membrane] + 8.2305e-06 prot_Q08548 [cytoplasm] -> coenzyme A [endoplasmic reticulum membrane] + phosphatidate (1-16:0, 2-16:1) [endoplasmic reticulum membrane]
   Genes: ALE1

16. PA phosphatase (1-16:0, 2-16:1), ER membrane (No1) (r_2344No1)
   H2O [endoplasmic reticulum membrane] + phosphatidate (1-16:0, 2-16:1) [endoplasmic reticulum membrane] + 2.4002e-05 prot_P32567 [cytoplasm] -> phosphate [endoplasmic reticulum membrane] + diglyceride (1-16:0, 2-16:1) [endoplasmic reticulum membrane]
   Genes: PAH1

17. DAG kinase (1-16:0, 2-16:1), ER membrane (No1) (r_2512No1)
   diglyceride (1-16:0, 2-16:1) [endoplasmic reticulum membrane] + CTP [endoplasmic reticulum membrane] + 1.3889e-05 prot_Q12382 [cytoplasm] -> H+ [endoplasmic reticulum membrane] + phosphatidate (1-16:0, 2-16:1) [endoplasmic reticulum membrane] + CDP [endoplasmic reticulum membrane]
   Genes: DGK1

18. CDP-diacylglycerol synthase (1-16:0, 2-16:1), ER membrane (No1) (r_2432No1)
   H+ [endoplasmic reticulum membrane] + phosphatidate (1-16:0, 2-16:1) [endoplasmic reticulum membrane] + CTP [endoplasmic reticulum membrane] + 3.1141e-05 prot_P38221 [cytoplasm] -> diphosphate [endoplasmic reticulum membrane] + CDP-diacylglycerol (1-16:0, 2-16:1) [endoplasmic reticulum membrane]
   Genes: CDS1

19. PS synthase (1-16:0, 2-16:1), ER membrane (No1) (r_2446No1)
   CDP-diacylglycerol (1-16:0, 2-16:1) [endoplasmic reticulum membrane] + L-serine [endoplasmic reticulum membrane] + 0.00061275 prot_P08456 [cytoplasm] -> H+ [endoplasmic reticulum membrane] + CMP [endoplasmic reticulum membrane] + phosphatidyl-L-serine (1-16:0, 2-16:1) [endoplasmic reticulum membrane]
   Genes: CHO1

20. PI synthase (1-16:0, 2-16:1), ER membrane (No1) (r_2454No1)
   CDP-diacylglycerol (1-16:0, 2-16:1) [endoplasmic reticulum membrane] + myo-inositol [endoplasmic reticulum membrane] + 0.00061275 prot_P06197 [cytoplasm] -> H+ [endoplasmic reticulum membrane] + CMP [endoplasmic reticulum membrane] + 1-phosphatidyl-1D-myo-inositol (1-16:0, 2-16:1) [endoplasmic reticulum membrane]
   Genes: PIS1

21. CDP-diacylglycerol synthase (1-16:0, 2-16:1), ER membrane (reversible) (No1) (r_2432_REVNo1)
   diphosphate [endoplasmic reticulum membrane] + CDP-diacylglycerol (1-16:0, 2-16:1) [endoplasmic reticulum membrane] + 3.1141e-05 prot_P38221 [cytoplasm] -> H+ [endoplasmic reticulum membrane] + phosphatidate (1-16:0, 2-16:1) [endoplasmic reticulum membrane] + CTP [endoplasmic reticulum membrane]
   Genes: CDS1

22. CDP-diacylglycerol synthase (1-16:1, 2-16:1), ER membrane (No1) (r_2433No1)
   H+ [endoplasmic reticulum membrane] + phosphatidate (1-16:1, 2-16:1) [endoplasmic reticulum membrane] + CTP [endoplasmic reticulum membrane] + 3.1141e-05 prot_P38221 [cytoplasm] -> diphosphate [endoplasmic reticulum membrane] + CDP-diacylglycerol (1-16:1, 2-16:1) [endoplasmic reticulum membrane]
   Genes: CDS1

23. PS synthase (1-16:1, 2-16:1), ER membrane (No1) (r_2447No1)
   CDP-diacylglycerol (1-16:1, 2-16:1) [endoplasmic reticulum membrane] + L-serine [endoplasmic reticulum membrane] + 0.00061275 prot_P08456 [cytoplasm] -> H+ [endoplasmic reticulum membrane] + CMP [endoplasmic reticulum membrane] + phosphatidyl-L-serine (1-16:1, 2-16:1) [endoplasmic reticulum membrane]
   Genes: CHO1

24. PI synthase (1-16:1, 2-16:1), ER membrane (No1) (r_2455No1)
   CDP-diacylglycerol (1-16:1, 2-16:1) [endoplasmic reticulum membrane] + myo-inositol [endoplasmic reticulum membrane] + 0.00061275 prot_P06197 [cytoplasm] -> H+ [endoplasmic reticulum membrane] + CMP [endoplasmic reticulum membrane] + 1-phosphatidyl-1D-myo-inositol (1-16:1, 2-16:1) [endoplasmic reticulum membrane]
   Genes: PIS1

25. CDP-diacylglycerol synthase (1-16:1, 2-16:1), ER membrane (reversible) (No1) (r_2433_REVNo1)
   diphosphate [endoplasmic reticulum membrane] + CDP-diacylglycerol (1-16:1, 2-16:1) [endoplasmic reticulum membrane] + 3.1141e-05 prot_P38221 [cytoplasm] -> H+ [endoplasmic reticulum membrane] + phosphatidate (1-16:1, 2-16:1) [endoplasmic reticulum membrane] + CTP [endoplasmic reticulum membrane]
   Genes: CDS1

26. PA phosphatase (1-16:1, 2-16:1), ER membrane (No1) (r_2346No1)
   H2O [endoplasmic reticulum membrane] + phosphatidate (1-16:1, 2-16:1) [endoplasmic reticulum membrane] + 2.4002e-05 prot_P32567 [cytoplasm] -> phosphate [endoplasmic reticulum membrane] + diglyceride (1-16:1, 2-16:1) [endoplasmic reticulum membrane]
   Genes: PAH1

27. DAG kinase (1-16:1, 2-16:1), ER membrane (No1) (r_2513No1)
   diglyceride (1-16:1, 2-16:1) [endoplasmic reticulum membrane] + CTP [endoplasmic reticulum membrane] + 1.3889e-05 prot_Q12382 [cytoplasm] -> H+ [endoplasmic reticulum membrane] + phosphatidate (1-16:1, 2-16:1) [endoplasmic reticulum membrane] + CDP [endoplasmic reticulum membrane]
   Genes: DGK1

28. ethanolaminephosphotransferase (1-16:1, 2-16:1), ER membrane (arm) (arm_r_2521)
   diglyceride (1-16:1, 2-16:1) + CDP-ethanolamine -> pmet_r_2521  (endoplasmic reticulum membrane)
   Genes: EPT1 or CPT1

29. ethanolaminephosphotransferase (1-16:1, 2-16:1), ER membrane (No1) (r_2521No1)
   0.0046975 prot_P22140 [cytoplasm] + pmet_r_2521 [endoplasmic reticulum membrane] -> H+ [endoplasmic reticulum membrane] + CMP [endoplasmic reticulum membrane] + phosphatidylethanolamine (1-16:1, 2-16:1) [endoplasmic reticulum membrane]
   Genes: EPT1

30. PE methyltransferase (1-16:1, 2-16:1), ER membrane (arm) (arm_r_2489)
   S-adenosyl-L-methionine + phosphatidylethanolamine (1-16:1, 2-16:1) -> pmet_r_2489  (endoplasmic reticulum membrane)
   Genes: CHO2 or OPI3

31. PE methyltransferase (1-16:1, 2-16:1), ER membrane (No1) (r_2489No1)
   9.7012e-06 prot_P05374 [cytoplasm] + pmet_r_2489 [endoplasmic reticulum membrane] -> H+ [endoplasmic reticulum membrane] + S-adenosyl-L-homocysteine [endoplasmic reticulum membrane] + phosphatidyl-N-methylethanolamine (1-16:1, 2-16:1) [endoplasmic reticulum membrane]
   Genes: CHO2

32. phosphatidyl-N-methylethanolamine methyltransferase (1-16:1, 2-16:1), ER membrane (No1) (r_2497No1)
   S-adenosyl-L-methionine [endoplasmic reticulum membrane] + phosphatidyl-N-methylethanolamine (1-16:1, 2-16:1) [endoplasmic reticulum membrane] + 9.7012e-06 prot_P05375 [cytoplasm] -> H+ [endoplasmic reticulum membrane] + S-adenosyl-L-homocysteine [endoplasmic reticulum membrane] + phosphatidyl-N,N-dimethylethanolamine (1-16:1, 2-16:1) [endoplasmic reticulum membrane]
   Genes: OPI3

33. phosphatidyl-N,N-dimethylethanolamine methyltransferase (1-16:1, 2-16:1), ER membrane (No1) (r_2505No1)
   S-adenosyl-L-methionine [endoplasmic reticulum membrane] + phosphatidyl-N,N-dimethylethanolamine (1-16:1, 2-16:1) [endoplasmic reticulum membrane] + 9.7012e-06 prot_P05375 [cytoplasm] -> H+ [endoplasmic reticulum membrane] + S-adenosyl-L-homocysteine [endoplasmic reticulum membrane] + phosphatidylcholine (1-16:1, 2-16:1) [endoplasmic reticulum membrane]
   Genes: OPI3

34. PC phospholipase B (1-16:1, 2-16:1), ER membrane (No1) (r_3023No1)
   H2O [endoplasmic reticulum membrane] + phosphatidylcholine (1-16:1, 2-16:1) [endoplasmic reticulum membrane] + 2.6168e-07 prot_Q04958 [cytoplasm] -> H+ [endoplasmic reticulum membrane] + palmitoleate [endoplasmic reticulum membrane] + 1-acylglycerophosphocholine (16:1) [endoplasmic reticulum membrane]
   Genes: NTE1

35. LPC phospholipase B (16:1), ER membrane (No1) (r_3031No1)
   H2O [endoplasmic reticulum membrane] + 1-acylglycerophosphocholine (16:1) [endoplasmic reticulum membrane] + 2.6168e-07 prot_Q04958 [cytoplasm] -> H+ [endoplasmic reticulum membrane] + palmitoleate [endoplasmic reticulum membrane] + sn-glycero-3-phosphocholine [endoplasmic reticulum membrane]
   Genes: NTE1

36. PE methyltransferase (1-16:1, 2-16:1), ER membrane (No2) (r_2489No2)
   9.7012e-06 prot_P05375 [cytoplasm] + pmet_r_2489 [endoplasmic reticulum membrane] -> H+ [endoplasmic reticulum membrane] + S-adenosyl-L-homocysteine [endoplasmic reticulum membrane] + phosphatidyl-N-methylethanolamine (1-16:1, 2-16:1) [endoplasmic reticulum membrane]
   Genes: OPI3

37. ethanolaminephosphotransferase (1-16:1, 2-16:1), ER membrane (No2) (r_2521No2)
   0.99562 prot_P17898 [cytoplasm] + pmet_r_2521 [endoplasmic reticulum membrane] -> H+ [endoplasmic reticulum membrane] + CMP [endoplasmic reticulum membrane] + phosphatidylethanolamine (1-16:1, 2-16:1) [endoplasmic reticulum membrane]
   Genes: CPT1

38. cholinephosphotransferase (1-16:1, 2-16:1), ER membrane (arm) (arm_r_2529)
   diglyceride (1-16:1, 2-16:1) + CDP-choline -> pmet_r_2529  (endoplasmic reticulum membrane)
   Genes: EPT1 or CPT1

39. cholinephosphotransferase (1-16:1, 2-16:1), ER membrane (No1) (r_2529No1)
   0.0046975 prot_P22140 [cytoplasm] + pmet_r_2529 [endoplasmic reticulum membrane] -> H+ [endoplasmic reticulum membrane] + CMP [endoplasmic reticulum membrane] + phosphatidylcholine (1-16:1, 2-16:1) [endoplasmic reticulum membrane]
   Genes: EPT1

40. cholinephosphotransferase (1-16:1, 2-16:1), ER membrane (No2) (r_2529No2)
   0.99562 prot_P17898 [cytoplasm] + pmet_r_2529 [endoplasmic reticulum membrane] -> H+ [endoplasmic reticulum membrane] + CMP [endoplasmic reticulum membrane] + phosphatidylcholine (1-16:1, 2-16:1) [endoplasmic reticulum membrane]
   Genes: CPT1

41. CDP-diacylglycerol synthase (1-18:0, 2-16:1), ER membrane (No1) (r_2434No1)
   H+ [endoplasmic reticulum membrane] + phosphatidate (1-18:0, 2-16:1) [endoplasmic reticulum membrane] + CTP [endoplasmic reticulum membrane] + 3.1141e-05 prot_P38221 [cytoplasm] -> diphosphate [endoplasmic reticulum membrane] + CDP-diacylglycerol (1-18:0, 2-16:1) [endoplasmic reticulum membrane]
   Genes: CDS1

42. PS synthase (1-18:0, 2-16:1), ER membrane (No1) (r_2448No1)
   CDP-diacylglycerol (1-18:0, 2-16:1) [endoplasmic reticulum membrane] + L-serine [endoplasmic reticulum membrane] + 0.00061275 prot_P08456 [cytoplasm] -> H+ [endoplasmic reticulum membrane] + CMP [endoplasmic reticulum membrane] + phosphatidyl-L-serine (1-18:0, 2-16:1) [endoplasmic reticulum membrane]
   Genes: CHO1

43. PI synthase (1-18:0, 2-16:1), ER membrane (No1) (r_2456No1)
   CDP-diacylglycerol (1-18:0, 2-16:1) [endoplasmic reticulum membrane] + myo-inositol [endoplasmic reticulum membrane] + 0.00061275 prot_P06197 [cytoplasm] -> H+ [endoplasmic reticulum membrane] + CMP [endoplasmic reticulum membrane] + 1-phosphatidyl-1D-myo-inositol (1-18:0, 2-16:1) [endoplasmic reticulum membrane]
   Genes: PIS1

44. CDP-diacylglycerol synthase (1-18:0, 2-16:1), ER membrane (reversible) (No1) (r_2434_REVNo1)
   diphosphate [endoplasmic reticulum membrane] + CDP-diacylglycerol (1-18:0, 2-16:1) [endoplasmic reticulum membrane] + 3.1141e-05 prot_P38221 [cytoplasm] -> H+ [endoplasmic reticulum membrane] + phosphatidate (1-18:0, 2-16:1) [endoplasmic reticulum membrane] + CTP [endoplasmic reticulum membrane]
   Genes: CDS1

45. PA phosphatase (1-18:0, 2-16:1), ER membrane (No1) (r_2348No1)
   H2O [endoplasmic reticulum membrane] + phosphatidate (1-18:0, 2-16:1) [endoplasmic reticulum membrane] + 2.4002e-05 prot_P32567 [cytoplasm] -> phosphate [endoplasmic reticulum membrane] + diglyceride (1-18:0, 2-16:1) [endoplasmic reticulum membrane]
   Genes: PAH1

46. DAG kinase (1-18:0, 2-16:1), ER membrane (No1) (r_2514No1)
   diglyceride (1-18:0, 2-16:1) [endoplasmic reticulum membrane] + CTP [endoplasmic reticulum membrane] + 1.3889e-05 prot_Q12382 [cytoplasm] -> H+ [endoplasmic reticulum membrane] + phosphatidate (1-18:0, 2-16:1) [endoplasmic reticulum membrane] + CDP [endoplasmic reticulum membrane]
   Genes: DGK1

47. ethanolaminephosphotransferase (1-18:0, 2-16:1), ER membrane (arm) (arm_r_2522)
   diglyceride (1-18:0, 2-16:1) + CDP-ethanolamine -> pmet_r_2522  (endoplasmic reticulum membrane)
   Genes: EPT1 or CPT1

48. ethanolaminephosphotransferase (1-18:0, 2-16:1), ER membrane (No1) (r_2522No1)
   0.0046975 prot_P22140 [cytoplasm] + pmet_r_2522 [endoplasmic reticulum membrane] -> H+ [endoplasmic reticulum membrane] + CMP [endoplasmic reticulum membrane] + phosphatidylethanolamine (1-18:0, 2-16:1) [endoplasmic reticulum membrane]
   Genes: EPT1

49. PE methyltransferase (1-18:0, 2-16:1), ER membrane (arm) (arm_r_2490)
   S-adenosyl-L-methionine + phosphatidylethanolamine (1-18:0, 2-16:1) -> pmet_r_2490  (endoplasmic reticulum membrane)
   Genes: CHO2 or OPI3

50. PE methyltransferase (1-18:0, 2-16:1), ER membrane (No1) (r_2490No1)
   9.7012e-06 prot_P05374 [cytoplasm] + pmet_r_2490 [endoplasmic reticulum membrane] -> H+ [endoplasmic reticulum membrane] + S-adenosyl-L-homocysteine [endoplasmic reticulum membrane] + phosphatidyl-N-methylethanolamine (1-18:0, 2-16:1) [endoplasmic reticulum membrane]
   Genes: CHO2

51. phosphatidyl-N-methylethanolamine methyltransferase (1-18:0, 2-16:1), ER membrane (No1) (r_2498No1)
   S-adenosyl-L-methionine [endoplasmic reticulum membrane] + phosphatidyl-N-methylethanolamine (1-18:0, 2-16:1) [endoplasmic reticulum membrane] + 9.7012e-06 prot_P05375 [cytoplasm] -> H+ [endoplasmic reticulum membrane] + S-adenosyl-L-homocysteine [endoplasmic reticulum membrane] + phosphatidyl-N,N-dimethylethanolamine (1-18:0, 2-16:1) [endoplasmic reticulum membrane]
   Genes: OPI3

52. phosphatidyl-N,N-dimethylethanolamine methyltransferase (1-18:0, 2-16:1), ER membrane (No1) (r_2506No1)
   S-adenosyl-L-methionine [endoplasmic reticulum membrane] + phosphatidyl-N,N-dimethylethanolamine (1-18:0, 2-16:1) [endoplasmic reticulum membrane] + 9.7012e-06 prot_P05375 [cytoplasm] -> H+ [endoplasmic reticulum membrane] + S-adenosyl-L-homocysteine [endoplasmic reticulum membrane] + phosphatidylcholine (1-18:0, 2-16:1) [endoplasmic reticulum membrane]
   Genes: OPI3

53. PC phospholipase B (1-18:0, 2-16:1), ER membrane (No1) (r_3024No1)
   H2O [endoplasmic reticulum membrane] + phosphatidylcholine (1-18:0, 2-16:1) [endoplasmic reticulum membrane] + 2.6168e-07 prot_Q04958 [cytoplasm] -> H+ [endoplasmic reticulum membrane] + palmitoleate [endoplasmic reticulum membrane] + 1-acylglycerophosphocholine (18:0) [endoplasmic reticulum membrane]
   Genes: NTE1

54. LPC phospholipase B (18:0), ER membrane (No1) (r_3032No1)
   H2O [endoplasmic reticulum membrane] + 1-acylglycerophosphocholine (18:0) [endoplasmic reticulum membrane] + 2.6168e-07 prot_Q04958 [cytoplasm] -> H+ [endoplasmic reticulum membrane] + stearate [endoplasmic reticulum membrane] + sn-glycero-3-phosphocholine [endoplasmic reticulum membrane]
   Genes: NTE1

55. PE methyltransferase (1-18:0, 2-16:1), ER membrane (No2) (r_2490No2)
   9.7012e-06 prot_P05375 [cytoplasm] + pmet_r_2490 [endoplasmic reticulum membrane] -> H+ [endoplasmic reticulum membrane] + S-adenosyl-L-homocysteine [endoplasmic reticulum membrane] + phosphatidyl-N-methylethanolamine (1-18:0, 2-16:1) [endoplasmic reticulum membrane]
   Genes: OPI3

56. ethanolaminephosphotransferase (1-18:0, 2-16:1), ER membrane (No2) (r_2522No2)
   0.99562 prot_P17898 [cytoplasm] + pmet_r_2522 [endoplasmic reticulum membrane] -> H+ [endoplasmic reticulum membrane] + CMP [endoplasmic reticulum membrane] + phosphatidylethanolamine (1-18:0, 2-16:1) [endoplasmic reticulum membrane]
   Genes: CPT1

57. cholinephosphotransferase (1-18:0, 2-16:1), ER membrane (arm) (arm_r_2530)
   diglyceride (1-18:0, 2-16:1) + CDP-choline -> pmet_r_2530  (endoplasmic reticulum membrane)
   Genes: EPT1 or CPT1

58. cholinephosphotransferase (1-18:0, 2-16:1), ER membrane (No1) (r_2530No1)
   0.0046975 prot_P22140 [cytoplasm] + pmet_r_2530 [endoplasmic reticulum membrane] -> H+ [endoplasmic reticulum membrane] + CMP [endoplasmic reticulum membrane] + phosphatidylcholine (1-18:0, 2-16:1) [endoplasmic reticulum membrane]
   Genes: EPT1

59. cholinephosphotransferase (1-18:0, 2-16:1), ER membrane (No2) (r_2530No2)
   0.99562 prot_P17898 [cytoplasm] + pmet_r_2530 [endoplasmic reticulum membrane] -> H+ [endoplasmic reticulum membrane] + CMP [endoplasmic reticulum membrane] + phosphatidylcholine (1-18:0, 2-16:1) [endoplasmic reticulum membrane]
   Genes: CPT1

60. CDP-diacylglycerol synthase (1-18:1, 2-16:1), ER membrane (No1) (r_2435No1)
   H+ [endoplasmic reticulum membrane] + phosphatidate (1-18:1, 2-16:1) [endoplasmic reticulum membrane] + CTP [endoplasmic reticulum membrane] + 3.1141e-05 prot_P38221 [cytoplasm] -> diphosphate [endoplasmic reticulum membrane] + CDP-diacylglycerol (1-18:1, 2-16:1) [endoplasmic reticulum membrane]
   Genes: CDS1

61. PS synthase (1-18:1, 2-16:1), ER membrane (No1) (r_2449No1)
   CDP-diacylglycerol (1-18:1, 2-16:1) [endoplasmic reticulum membrane] + L-serine [endoplasmic reticulum membrane] + 0.00061275 prot_P08456 [cytoplasm] -> H+ [endoplasmic reticulum membrane] + CMP [endoplasmic reticulum membrane] + phosphatidyl-L-serine (1-18:1, 2-16:1) [endoplasmic reticulum membrane]
   Genes: CHO1

62. PI synthase (1-18:1, 2-16:1), ER membrane (No1) (r_2457No1)
   CDP-diacylglycerol (1-18:1, 2-16:1) [endoplasmic reticulum membrane] + myo-inositol [endoplasmic reticulum membrane] + 0.00061275 prot_P06197 [cytoplasm] -> H+ [endoplasmic reticulum membrane] + CMP [endoplasmic reticulum membrane] + 1-phosphatidyl-1D-myo-inositol (1-18:1, 2-16:1) [endoplasmic reticulum membrane]
   Genes: PIS1

63. CDP-diacylglycerol synthase (1-18:1, 2-16:1), ER membrane (reversible) (No1) (r_2435_REVNo1)
   diphosphate [endoplasmic reticulum membrane] + CDP-diacylglycerol (1-18:1, 2-16:1) [endoplasmic reticulum membrane] + 3.1141e-05 prot_P38221 [cytoplasm] -> H+ [endoplasmic reticulum membrane] + phosphatidate (1-18:1, 2-16:1) [endoplasmic reticulum membrane] + CTP [endoplasmic reticulum membrane]
   Genes: CDS1

64. PA phosphatase (1-18:1, 2-16:1), ER membrane (No1) (r_2350No1)
   H2O [endoplasmic reticulum membrane] + phosphatidate (1-18:1, 2-16:1) [endoplasmic reticulum membrane] + 2.4002e-05 prot_P32567 [cytoplasm] -> phosphate [endoplasmic reticulum membrane] + diglyceride (1-18:1, 2-16:1) [endoplasmic reticulum membrane]
   Genes: PAH1

65. DAG kinase (1-18:1, 2-16:1), ER membrane (No1) (r_2515No1)
   diglyceride (1-18:1, 2-16:1) [endoplasmic reticulum membrane] + CTP [endoplasmic reticulum membrane] + 1.3889e-05 prot_Q12382 [cytoplasm] -> H+ [endoplasmic reticulum membrane] + phosphatidate (1-18:1, 2-16:1) [endoplasmic reticulum membrane] + CDP [endoplasmic reticulum membrane]
   Genes: DGK1

66. ethanolaminephosphotransferase (1-18:1, 2-16:1), ER membrane (arm) (arm_r_2523)
   diglyceride (1-18:1, 2-16:1) + CDP-ethanolamine -> pmet_r_2523  (endoplasmic reticulum membrane)
   Genes: EPT1 or CPT1

67. ethanolaminephosphotransferase (1-18:1, 2-16:1), ER membrane (No1) (r_2523No1)
   0.0046975 prot_P22140 [cytoplasm] + pmet_r_2523 [endoplasmic reticulum membrane] -> H+ [endoplasmic reticulum membrane] + CMP [endoplasmic reticulum membrane] + phosphatidylethanolamine (1-18:1, 2-16:1) [endoplasmic reticulum membrane]
   Genes: EPT1

68. PE methyltransferase (1-18:1, 2-16:1), ER membrane (arm) (arm_r_2491)
   S-adenosyl-L-methionine + phosphatidylethanolamine (1-18:1, 2-16:1) -> pmet_r_2491  (endoplasmic reticulum membrane)
   Genes: CHO2 or OPI3

69. PE methyltransferase (1-18:1, 2-16:1), ER membrane (No1) (r_2491No1)
   9.7012e-06 prot_P05374 [cytoplasm] + pmet_r_2491 [endoplasmic reticulum membrane] -> H+ [endoplasmic reticulum membrane] + S-adenosyl-L-homocysteine [endoplasmic reticulum membrane] + phosphatidyl-N-methylethanolamine (1-18:1, 2-16:1) [endoplasmic reticulum membrane]
   Genes: CHO2

70. phosphatidyl-N-methylethanolamine methyltransferase (1-18:1, 2-16:1), ER membrane (No1) (r_2499No1)
   S-adenosyl-L-methionine [endoplasmic reticulum membrane] + phosphatidyl-N-methylethanolamine (1-18:1, 2-16:1) [endoplasmic reticulum membrane] + 9.7012e-06 prot_P05375 [cytoplasm] -> H+ [endoplasmic reticulum membrane] + S-adenosyl-L-homocysteine [endoplasmic reticulum membrane] + phosphatidyl-N,N-dimethylethanolamine (1-18:1, 2-16:1) [endoplasmic reticulum membrane]
   Genes: OPI3

71. phosphatidyl-N,N-dimethylethanolamine methyltransferase (1-18:1, 2-16:1), ER membrane (No1) (r_2507No1)
   S-adenosyl-L-methionine [endoplasmic reticulum membrane] + phosphatidyl-N,N-dimethylethanolamine (1-18:1, 2-16:1) [endoplasmic reticulum membrane] + 9.7012e-06 prot_P05375 [cytoplasm] -> H+ [endoplasmic reticulum membrane] + S-adenosyl-L-homocysteine [endoplasmic reticulum membrane] + phosphatidylcholine (1-18:1, 2-16:1) [endoplasmic reticulum membrane]
   Genes: OPI3

72. PC phospholipase B (1-18:1, 2-16:1), ER membrane (No1) (r_3025No1)
   H2O [endoplasmic reticulum membrane] + phosphatidylcholine (1-18:1, 2-16:1) [endoplasmic reticulum membrane] + 2.6168e-07 prot_Q04958 [cytoplasm] -> H+ [endoplasmic reticulum membrane] + palmitoleate [endoplasmic reticulum membrane] + 1-acylglycerophosphocholine (18:1) [endoplasmic reticulum membrane]
   Genes: NTE1

73. LPC phospholipase B (18:1), ER membrane (No1) (r_3033No1)
   H2O [endoplasmic reticulum membrane] + 1-acylglycerophosphocholine (18:1) [endoplasmic reticulum membrane] + 2.6168e-07 prot_Q04958 [cytoplasm] -> H+ [endoplasmic reticulum membrane] + oleate [endoplasmic reticulum membrane] + sn-glycero-3-phosphocholine [endoplasmic reticulum membrane]
   Genes: NTE1

74. PE methyltransferase (1-18:1, 2-16:1), ER membrane (No2) (r_2491No2)
   9.7012e-06 prot_P05375 [cytoplasm] + pmet_r_2491 [endoplasmic reticulum membrane] -> H+ [endoplasmic reticulum membrane] + S-adenosyl-L-homocysteine [endoplasmic reticulum membrane] + phosphatidyl-N-methylethanolamine (1-18:1, 2-16:1) [endoplasmic reticulum membrane]
   Genes: OPI3

75. ethanolaminephosphotransferase (1-18:1, 2-16:1), ER membrane (No2) (r_2523No2)
   0.99562 prot_P17898 [cytoplasm] + pmet_r_2523 [endoplasmic reticulum membrane] -> H+ [endoplasmic reticulum membrane] + CMP [endoplasmic reticulum membrane] + phosphatidylethanolamine (1-18:1, 2-16:1) [endoplasmic reticulum membrane]
   Genes: CPT1

76. cholinephosphotransferase (1-18:1, 2-16:1), ER membrane (arm) (arm_r_2531)
   diglyceride (1-18:1, 2-16:1) + CDP-choline -> pmet_r_2531  (endoplasmic reticulum membrane)
   Genes: EPT1 or CPT1

77. cholinephosphotransferase (1-18:1, 2-16:1), ER membrane (No1) (r_2531No1)
   0.0046975 prot_P22140 [cytoplasm] + pmet_r_2531 [endoplasmic reticulum membrane] -> H+ [endoplasmic reticulum membrane] + CMP [endoplasmic reticulum membrane] + phosphatidylcholine (1-18:1, 2-16:1) [endoplasmic reticulum membrane]
   Genes: EPT1

78. cholinephosphotransferase (1-18:1, 2-16:1), ER membrane (No2) (r_2531No2)
   0.99562 prot_P17898 [cytoplasm] + pmet_r_2531 [endoplasmic reticulum membrane] -> H+ [endoplasmic reticulum membrane] + CMP [endoplasmic reticulum membrane] + phosphatidylcholine (1-18:1, 2-16:1) [endoplasmic reticulum membrane]
   Genes: CPT1

79. CDP-diacylglycerol synthase (1-16:0, 2-18:1), ER membrane (No1) (r_2436No1)
   H+ [endoplasmic reticulum membrane] + phosphatidate (1-16:0, 2-18:1) [endoplasmic reticulum membrane] + CTP [endoplasmic reticulum membrane] + 3.1141e-05 prot_P38221 [cytoplasm] -> diphosphate [endoplasmic reticulum membrane] + CDP-diacylglycerol (1-16:0, 2-18:1) [endoplasmic reticulum membrane]
   Genes: CDS1

80. PS synthase (1-16:0, 2-18:1), ER membrane (No1) (r_2450No1)
   CDP-diacylglycerol (1-16:0, 2-18:1) [endoplasmic reticulum membrane] + L-serine [endoplasmic reticulum membrane] + 0.00061275 prot_P08456 [cytoplasm] -> H+ [endoplasmic reticulum membrane] + CMP [endoplasmic reticulum membrane] + phosphatidyl-L-serine (1-16:0, 2-18:1) [endoplasmic reticulum membrane]
   Genes: CHO1

81. PI synthase (1-16:0, 2-18:1), ER membrane (No1) (r_2458No1)
   CDP-diacylglycerol (1-16:0, 2-18:1) [endoplasmic reticulum membrane] + myo-inositol [endoplasmic reticulum membrane] + 0.00061275 prot_P06197 [cytoplasm] -> H+ [endoplasmic reticulum membrane] + CMP [endoplasmic reticulum membrane] + 1-phosphatidyl-1D-myo-inositol (1-16:0, 2-18:1) [endoplasmic reticulum membrane]
   Genes: PIS1

82. CDP-diacylglycerol synthase (1-16:0, 2-18:1), ER membrane (reversible) (No1) (r_2436_REVNo1)
   diphosphate [endoplasmic reticulum membrane] + CDP-diacylglycerol (1-16:0, 2-18:1) [endoplasmic reticulum membrane] + 3.1141e-05 prot_P38221 [cytoplasm] -> H+ [endoplasmic reticulum membrane] + phosphatidate (1-16:0, 2-18:1) [endoplasmic reticulum membrane] + CTP [endoplasmic reticulum membrane]
   Genes: CDS1

83. PA phosphatase (1-16:0, 2-18:1), ER membrane (No1) (r_2345No1)
   H2O [endoplasmic reticulum membrane] + phosphatidate (1-16:0, 2-18:1) [endoplasmic reticulum membrane] + 2.4002e-05 prot_P32567 [cytoplasm] -> phosphate [endoplasmic reticulum membrane] + diglyceride (1-16:0, 2-18:1) [endoplasmic reticulum membrane]
   Genes: PAH1

84. DAG kinase (1-16:0, 2-18:1), ER membrane (No1) (r_2516No1)
   diglyceride (1-16:0, 2-18:1) [endoplasmic reticulum membrane] + CTP [endoplasmic reticulum membrane] + 1.3889e-05 prot_Q12382 [cytoplasm] -> H+ [endoplasmic reticulum membrane] + phosphatidate (1-16:0, 2-18:1) [endoplasmic reticulum membrane] + CDP [endoplasmic reticulum membrane]
   Genes: DGK1

85. ethanolaminephosphotransferase (1-16:0, 2-18:1), ER membrane (arm) (arm_r_2524)
   diglyceride (1-16:0, 2-18:1) + CDP-ethanolamine -> pmet_r_2524  (endoplasmic reticulum membrane)
   Genes: EPT1 or CPT1

86. ethanolaminephosphotransferase (1-16:0, 2-18:1), ER membrane (No1) (r_2524No1)
   0.0046975 prot_P22140 [cytoplasm] + pmet_r_2524 [endoplasmic reticulum membrane] -> H+ [endoplasmic reticulum membrane] + CMP [endoplasmic reticulum membrane] + phosphatidylethanolamine (1-16:0, 2-18:1) [endoplasmic reticulum membrane]
   Genes: EPT1

87. PE methyltransferase (1-16:0, 2-18:1), ER membrane (arm) (arm_r_2492)
   S-adenosyl-L-methionine + phosphatidylethanolamine (1-16:0, 2-18:1) -> pmet_r_2492  (endoplasmic reticulum membrane)
   Genes: CHO2 or OPI3

88. PE methyltransferase (1-16:0, 2-18:1), ER membrane (No1) (r_2492No1)
   9.7012e-06 prot_P05374 [cytoplasm] + pmet_r_2492 [endoplasmic reticulum membrane] -> H+ [endoplasmic reticulum membrane] + S-adenosyl-L-homocysteine [endoplasmic reticulum membrane] + phosphatidyl-N-methylethanolamine (1-16:0, 2-18:1) [endoplasmic reticulum membrane]
   Genes: CHO2

89. phosphatidyl-N-methylethanolamine methyltransferase (1-16:0, 2-18:1), ER membrane (No1) (r_2500No1)
   S-adenosyl-L-methionine [endoplasmic reticulum membrane] + phosphatidyl-N-methylethanolamine (1-16:0, 2-18:1) [endoplasmic reticulum membrane] + 9.7012e-06 prot_P05375 [cytoplasm] -> H+ [endoplasmic reticulum membrane] + S-adenosyl-L-homocysteine [endoplasmic reticulum membrane] + phosphatidyl-N,N-dimethylethanolamine (1-16:0, 2-18:1) [endoplasmic reticulum membrane]
   Genes: OPI3

90. phosphatidyl-N,N-dimethylethanolamine methyltransferase (1-16:0, 2-18:1), ER membrane (No1) (r_2508No1)
   S-adenosyl-L-methionine [endoplasmic reticulum membrane] + phosphatidyl-N,N-dimethylethanolamine (1-16:0, 2-18:1) [endoplasmic reticulum membrane] + 9.7012e-06 prot_P05375 [cytoplasm] -> H+ [endoplasmic reticulum membrane] + S-adenosyl-L-homocysteine [endoplasmic reticulum membrane] + phosphatidylcholine (1-16:0, 2-18:1) [endoplasmic reticulum membrane]
   Genes: OPI3

91. PC phospholipase B (1-16:0, 2-18:1), ER membrane (No1) (r_3026No1)
   H2O [endoplasmic reticulum membrane] + phosphatidylcholine (1-16:0, 2-18:1) [endoplasmic reticulum membrane] + 2.6168e-07 prot_Q04958 [cytoplasm] -> H+ [endoplasmic reticulum membrane] + oleate [endoplasmic reticulum membrane] + 1-acylglycerophosphocholine (16:0) [endoplasmic reticulum membrane]
   Genes: NTE1

92. LPC phospholipase B (16:0), ER membrane (No1) (r_3030No1)
   H2O [endoplasmic reticulum membrane] + 1-acylglycerophosphocholine (16:0) [endoplasmic reticulum membrane] + 2.6168e-07 prot_Q04958 [cytoplasm] -> H+ [endoplasmic reticulum membrane] + palmitate [endoplasmic reticulum membrane] + sn-glycero-3-phosphocholine [endoplasmic reticulum membrane]
   Genes: NTE1

93. PE methyltransferase (1-16:0, 2-18:1), ER membrane (No2) (r_2492No2)
   9.7012e-06 prot_P05375 [cytoplasm] + pmet_r_2492 [endoplasmic reticulum membrane] -> H+ [endoplasmic reticulum membrane] + S-adenosyl-L-homocysteine [endoplasmic reticulum membrane] + phosphatidyl-N-methylethanolamine (1-16:0, 2-18:1) [endoplasmic reticulum membrane]
   Genes: OPI3

94. ethanolaminephosphotransferase (1-16:0, 2-18:1), ER membrane (No2) (r_2524No2)
   0.99562 prot_P17898 [cytoplasm] + pmet_r_2524 [endoplasmic reticulum membrane] -> H+ [endoplasmic reticulum membrane] + CMP [endoplasmic reticulum membrane] + phosphatidylethanolamine (1-16:0, 2-18:1) [endoplasmic reticulum membrane]
   Genes: CPT1

95. cholinephosphotransferase (1-16:0, 2-18:1), ER membrane (arm) (arm_r_2532)
   diglyceride (1-16:0, 2-18:1) + CDP-choline -> pmet_r_2532  (endoplasmic reticulum membrane)
   Genes: EPT1 or CPT1

96. cholinephosphotransferase (1-16:0, 2-18:1), ER membrane (No1) (r_2532No1)
   0.0046975 prot_P22140 [cytoplasm] + pmet_r_2532 [endoplasmic reticulum membrane] -> H+ [endoplasmic reticulum membrane] + CMP [endoplasmic reticulum membrane] + phosphatidylcholine (1-16:0, 2-18:1) [endoplasmic reticulum membrane]
   Genes: EPT1

97. cholinephosphotransferase (1-16:0, 2-18:1), ER membrane (No2) (r_2532No2)
   0.99562 prot_P17898 [cytoplasm] + pmet_r_2532 [endoplasmic reticulum membrane] -> H+ [endoplasmic reticulum membrane] + CMP [endoplasmic reticulum membrane] + phosphatidylcholine (1-16:0, 2-18:1) [endoplasmic reticulum membrane]
   Genes: CPT1

98. CDP-diacylglycerol synthase (1-16:1, 2-18:1), ER membrane (No1) (r_2437No1)
   H+ [endoplasmic reticulum membrane] + phosphatidate (1-16:1, 2-18:1) [endoplasmic reticulum membrane] + CTP [endoplasmic reticulum membrane] + 3.1141e-05 prot_P38221 [cytoplasm] -> diphosphate [endoplasmic reticulum membrane] + CDP-diacylglycerol (1-16:1, 2-18:1) [endoplasmic reticulum membrane]
   Genes: CDS1

99. PS synthase (1-16:1, 2-18:1), ER membrane (No1) (r_2451No1)
   CDP-diacylglycerol (1-16:1, 2-18:1) [endoplasmic reticulum membrane] + L-serine [endoplasmic reticulum membrane] + 0.00061275 prot_P08456 [cytoplasm] -> H+ [endoplasmic reticulum membrane] + CMP [endoplasmic reticulum membrane] + phosphatidyl-L-serine (1-16:1, 2-18:1) [endoplasmic reticulum membrane]
   Genes: CHO1

100. PI synthase (1-16:1, 2-18:1), ER membrane (No1) (r_2459No1)
   CDP-diacylglycerol (1-16:1, 2-18:1) [endoplasmic reticulum membrane] + myo-inositol [endoplasmic reticulum membrane] + 0.00061275 prot_P06197 [cytoplasm] -> H+ [endoplasmic reticulum membrane] + CMP [endoplasmic reticulum membrane] + 1-phosphatidyl-1D-myo-inositol (1-16:1, 2-18:1) [endoplasmic reticulum membrane]
   Genes: PIS1

101. CDP-diacylglycerol synthase (1-16:1, 2-18:1), ER membrane (reversible) (No1) (r_2437_REVNo1)
   diphosphate [endoplasmic reticulum membrane] + CDP-diacylglycerol (1-16:1, 2-18:1) [endoplasmic reticulum membrane] + 3.1141e-05 prot_P38221 [cytoplasm] -> H+ [endoplasmic reticulum membrane] + phosphatidate (1-16:1, 2-18:1) [endoplasmic reticulum membrane] + CTP [endoplasmic reticulum membrane]
   Genes: CDS1

102. PA phosphatase (1-16:1, 2-18:1), ER membrane (No1) (r_2347No1)
   H2O [endoplasmic reticulum membrane] + phosphatidate (1-16:1, 2-18:1) [endoplasmic reticulum membrane] + 2.4002e-05 prot_P32567 [cytoplasm] -> phosphate [endoplasmic reticulum membrane] + diglyceride (1-16:1, 2-18:1) [endoplasmic reticulum membrane]
   Genes: PAH1

103. DAG kinase (1-16:1, 2-18:1), ER membrane (No1) (r_2517No1)
   diglyceride (1-16:1, 2-18:1) [endoplasmic reticulum membrane] + CTP [endoplasmic reticulum membrane] + 1.3889e-05 prot_Q12382 [cytoplasm] -> H+ [endoplasmic reticulum membrane] + phosphatidate (1-16:1, 2-18:1) [endoplasmic reticulum membrane] + CDP [endoplasmic reticulum membrane]
   Genes: DGK1

104. ethanolaminephosphotransferase (1-16:1, 2-18:1), ER membrane (arm) (arm_r_2525)
   diglyceride (1-16:1, 2-18:1) + CDP-ethanolamine -> pmet_r_2525  (endoplasmic reticulum membrane)
   Genes: EPT1 or CPT1

105. ethanolaminephosphotransferase (1-16:1, 2-18:1), ER membrane (No1) (r_2525No1)
   0.0046975 prot_P22140 [cytoplasm] + pmet_r_2525 [endoplasmic reticulum membrane] -> H+ [endoplasmic reticulum membrane] + CMP [endoplasmic reticulum membrane] + phosphatidylethanolamine (1-16:1, 2-18:1) [endoplasmic reticulum membrane]
   Genes: EPT1

106. PE methyltransferase (1-16:1, 2-18:1), ER membrane (arm) (arm_r_2493)
   S-adenosyl-L-methionine + phosphatidylethanolamine (1-16:1, 2-18:1) -> pmet_r_2493  (endoplasmic reticulum membrane)
   Genes: CHO2 or OPI3

107. PE methyltransferase (1-16:1, 2-18:1), ER membrane (No1) (r_2493No1)
   9.7012e-06 prot_P05374 [cytoplasm] + pmet_r_2493 [endoplasmic reticulum membrane] -> H+ [endoplasmic reticulum membrane] + S-adenosyl-L-homocysteine [endoplasmic reticulum membrane] + phosphatidyl-N-methylethanolamine (1-16:1, 2-18:1) [endoplasmic reticulum membrane]
   Genes: CHO2

108. phosphatidyl-N-methylethanolamine methyltransferase (1-16:1, 2-18:1), ER membrane (No1) (r_2501No1)
   S-adenosyl-L-methionine [endoplasmic reticulum membrane] + phosphatidyl-N-methylethanolamine (1-16:1, 2-18:1) [endoplasmic reticulum membrane] + 9.7012e-06 prot_P05375 [cytoplasm] -> H+ [endoplasmic reticulum membrane] + S-adenosyl-L-homocysteine [endoplasmic reticulum membrane] + phosphatidyl-N,N-dimethylethanolamine (1-16:1, 2-18:1) [endoplasmic reticulum membrane]
   Genes: OPI3

109. phosphatidyl-N,N-dimethylethanolamine methyltransferase (1-16:1, 2-18:1), ER membrane (No1) (r_2509No1)
   S-adenosyl-L-methionine [endoplasmic reticulum membrane] + phosphatidyl-N,N-dimethylethanolamine (1-16:1, 2-18:1) [endoplasmic reticulum membrane] + 9.7012e-06 prot_P05375 [cytoplasm] -> H+ [endoplasmic reticulum membrane] + S-adenosyl-L-homocysteine [endoplasmic reticulum membrane] + phosphatidylcholine (1-16:1, 2-18:1) [endoplasmic reticulum membrane]
   Genes: OPI3

110. PC phospholipase B (1-16:1, 2-18:1), ER membrane (No1) (r_3027No1)
   H2O [endoplasmic reticulum membrane] + phosphatidylcholine (1-16:1, 2-18:1) [endoplasmic reticulum membrane] + 2.6168e-07 prot_Q04958 [cytoplasm] -> H+ [endoplasmic reticulum membrane] + oleate [endoplasmic reticulum membrane] + 1-acylglycerophosphocholine (16:1) [endoplasmic reticulum membrane]
   Genes: NTE1

111. PE methyltransferase (1-16:1, 2-18:1), ER membrane (No2) (r_2493No2)
   9.7012e-06 prot_P05375 [cytoplasm] + pmet_r_2493 [endoplasmic reticulum membrane] -> H+ [endoplasmic reticulum membrane] + S-adenosyl-L-homocysteine [endoplasmic reticulum membrane] + phosphatidyl-N-methylethanolamine (1-16:1, 2-18:1) [endoplasmic reticulum membrane]
   Genes: OPI3